Molybdopterin biosynthesis in Methyloversatilis universalis FAM5

Class: Cofactor biosynthesis. Proteins placed by automatic annotation (unreviewed entries).

Member: molybdopterin synthase (EC 2.8.1.12). Genes: METUNv1_02806 (F5RET1)
  2 [molybdopterin-synthase sulfur-carrier protein]-C-terminal-Gly-aminoethanethioate + cyclic pyranopterin phosphate + H2O = molybdopterin + 2 [molybdopterin-synthase sulfur-carrier protein]-C-terminal Gly-Gly + 2 H(+) [RHEA:26333]
Member: molybdopterin adenylyltransferase (EC 2.7.7.75). Genes: METUNv1_02952 (F5RF75)
  molybdopterin + ATP + H(+) = adenylyl-molybdopterin + diphosphate [RHEA:31331]
Member: molybdopterin molybdotransferase (EC 2.10.1.1). Genes: METUNv1_02804 (F5RES9), METUNv1_04049 (F5RI99)
  adenylyl-molybdopterin + molybdate = Mo-molybdopterin + AMP + H(+) [RHEA:35047]
Member: GTP 3',8-cyclase (EC 4.1.99.22). Genes: moaA (METUNv1_04052, F5RIA2)
  GTP + AH2 + S-adenosyl-L-methionine = (8S)-3',8-cyclo-7,8-dihydroguanosine 5'-triphosphate + 5'-deoxyadenosine + L-methionine + A + H(+) [RHEA:49576]
Member: cyclic pyranopterin monophosphate synthase (EC 4.6.1.17). Genes: moaC (METUNv1_02462, F5RDU5)
  (8S)-3',8-cyclo-7,8-dihydroguanosine 5'-triphosphate = cyclic pyranopterin phosphate + diphosphate [RHEA:49580]
Other members. Genes: METUNv1_02805 (F5RET0)
